# Secondary metabolism > terpenoids

Organism: Acer truncatum
Source: MapMan bin assignment (PLAZA 5.0)

Secondary metabolism > terpenoids > mevalonate pathway (12):
Atru.chr13.45, Atru.chr12.1779, Atru.chr7.1538, Atru.chr6.3405, Atru.chr5.1129, Atru.chr5.3582, Atru.chr12.1012, Atru.chr9.1517, Atru.chr1.2202, Atru.chr6.1539, Atru.chr1.548, Atru.chr3.59

Secondary metabolism > terpenoids > methylerythritol phosphate (MEP) pathway (17):
Atru.BG.104.p, Atru.BG.119.p, Atru.chr13.919, Atru.chr2.1658, Atru.chr3.1219, Atru.chr3.2830, Atru.chr3.3635, Atru.chr3.648, Atru.chr3.694, Atru.chr3.695, Atru.chr4.2723, Atru.chr5.2925, Atru.chr6.139, Atru.chr7.2365, Atru.chr7.581, Atru.chr9.2118, Atru.chr9.2476

Secondary metabolism > terpenoids > isoprenyl diphosphate biosynthesis (6):
- Atru.chr1.1877
- Atru.chr8.1594
- Atru.chr5.3467
- Atru.chr3.512
- Atru.chr1.1891
- Atru.chr1.1873

Secondary metabolism > terpenoids > terpene biosynthesis (26):
- Atru.chr4.2540
- Atru.chr2.249
- Atru.chr2.3661
- Atru.chr3.2641
- Atru.chr6.1466
- Atru.chr2.3138
- Atru.chr7.1001
- Atru.chr10.2061
- Atru.chr11.1705
- Atru.chr2.3649
- Atru.chr12.1431
- Atru.chr10.2065
- Atru.chr10.1833
- Atru.chr10.1836
- Atru.chr10.1273
- Atru.chr11.749
- Atru.chr2.3109_Atru.chr2.3098
- Atru.chr10.1300
- Atru.chr2.2478
- Atru.chr7.1002
- Atru.chr10.1819
- Atru.chr12.1752
- Atru.chr10.1302
- Atru.chr10.1962
- Atru.chr12.1446
- Atru.chr2.245

Secondary metabolism > terpenoids > cycloartenol biosynthesis (14):
Atru.ctg942.23, Atru.chr2.2144, Atru.chr2.2138_Atru.chr2.2139_Atru.chr2.2141, Atru.chr5.3127, Atru.chr10.843, Atru.chr5.3122, Atru.chr5.2158, Atru.ctg942.24, Atru.chr13.878, Atru.chr10.1553, Atru.chr6.1466, Atru.chr3.1067, Atru.chr2.2140, Atru.ctg942.20

Secondary metabolism > terpenoids > carotenoid biosynthesis (25):
Atru.chr1.1482 Atru.chr1.1699 Atru.chr1.2125 Atru.chr1.359 Atru.chr11.2424 Atru.chr11.2617 Atru.chr11.2692 Atru.chr12.2158 Atru.chr2.1254 Atru.chr2.757 Atru.chr2.765 Atru.chr2.771 Atru.chr3.1730 Atru.chr3.1763 Atru.chr3.2300 Atru.chr3.3179 Atru.chr3.325 Atru.chr7.1632 Atru.chr7.2096 Atru.chr7.2097 Atru.chr7.2110 Atru.chr8.1001 Atru.chr8.1287 Atru.chr8.1712 Atru.chr9.2135

Identifier: 9.1
Parent bin: Secondary metabolism
Child terms with annotated genes: Secondary metabolism > terpenoids > mevalonate pathway (12); Secondary metabolism > terpenoids > methylerythritol phosphate (MEP) pathway (17); Secondary metabolism > terpenoids > isoprenyl diphosphate biosynthesis (6); Secondary metabolism > terpenoids > terpene biosynthesis (26); Secondary metabolism > terpenoids > cycloartenol biosynthesis (14); Secondary metabolism > terpenoids > carotenoid biosynthesis (25)
